Pathway: Diterpenoid biosynthesis - Salvia splendens (scarlet sage)
KEGG pathway sspl00904
Organism: Salvia splendens (scarlet sage) (Eukaryotes > Plants > Eudicots > Mint family)
Genes are placed on KEGG's reference pathway by orthology. The organism may not use every step.
Class: Metabolism > Metabolism of terpenoids and polyketides

## Gibberellin A4/A1 biosynthesis, plants, GA12/GA53 => GA4/GA1 (module M00928, complete in this genome)
1) Gibberellin A12 => Gibberellin A15 open lactone. Gibberellin A12 + 2-Oxoglutarate + Oxygen <=> Gibberellin A15 open lactone + Succinate + CO2 (R06322, EC 1.14.11.12). Catalysed by gibberellin-44 dioxygenase: 121748429, 121752542, 121765660, 121778118, 121778841, 121781994, 121790524, 121793850, 121798271, 121798276, 121799970, 121803024.
2) Gibberellin A15 open lactone => Gibberellin A24. Gibberellin A15 open lactone + 2-Oxoglutarate + Oxygen <=> Gibberellin A24 + Succinate + CO2 + H2O (R06323, EC 1.14.11.12). Catalysed by gibberellin-44 dioxygenase: 121748429, 121752542, 121765660, 121778118, 121778841, 121781994, 121790524, 121793850, 121798271, 121798276, 121799970, 121803024.
3) Gibberellin A24 => Gibberellin A9. Gibberellin A24 <=> Gibberellin A9 + CO2 (R06326, EC 1.14.11.12). Catalysed by gibberellin-44 dioxygenase: 121748429, 121752542, 121765660, 121778118, 121778841, 121781994, 121790524, 121793850, 121798271, 121798276, 121799970, 121803024.
4) Gibberellin A9 => Gibberellin A4. Gibberellin A9 + 2-Oxoglutarate + Oxygen <=> Gibberellin A4 + Succinate + CO2 (R06336, EC 1.14.11.15). Catalysed by gibberellin 3beta-dioxygenase: 121751667, 121761910, 121765251, 121784502, 121795114, 121798699.
5) New starting compound: Gibberellin A53 => Gibberellin A44 diacid. Gibberellin A53 + 2-Oxoglutarate + Oxygen <=> Gibberellin A44 diacid + Succinate + CO2 (R05097, EC 1.14.11.12). Catalysed by gibberellin-44 dioxygenase: 121748429, 121752542, 121765660, 121778118, 121778841, 121781994, 121790524, 121793850, 121798271, 121798276, 121799970, 121803024.
6) Gibberellin A44 diacid => Gibberellin A19. Gibberellin A44 diacid + 2-Oxoglutarate + Oxygen <=> Gibberellin A19 + Succinate + CO2 + H2O (R03806, EC 1.14.11.12). Catalysed by gibberellin-44 dioxygenase: 121748429, 121752542, 121765660, 121778118, 121778841, 121781994, 121790524, 121793850, 121798271, 121798276, 121799970, 121803024.
7) Gibberellin A19 => Gibberellin A20. Gibberellin A19 + 2 2-Oxoglutarate + 2 Oxygen <=> Gibberellin A20 + 3 CO2 + 2 Succinate + H2O (R03807, EC 1.14.11.12). Catalysed by gibberellin-44 dioxygenase: 121748429, 121752542, 121765660, 121778118, 121778841, 121781994, 121790524, 121793850, 121798271, 121798276, 121799970, 121803024.
8) Gibberellin A20 => Gibberellin A1. Gibberellin A20 + 2-Oxoglutarate + Oxygen <=> Gibberellin A1 + Succinate + CO2 (R03009, EC 1.14.11.15). Catalysed by gibberellin 3beta-dioxygenase: 121751667, 121761910, 121765251, 121784502, 121795114, 121798699.

## Gibberellin A12 biosynthesis, plants, GAPP => GA12 (module M00927, partly present)
1) Geranylgeranyl diphosphate <=> ent-Copalyl diphosphate (R02068, EC 5.5.1.13). Catalysed by ent-copalyl diphosphate synthase: 121753378, 121757143, 121762885, 121785344, 121802217.
2) ent-Copalyl diphosphate => ent-Kaurene. Reaction R05092. No gene is listed for this step.
3) ent-Kaurene => Kaur-16-en-18-ol. ent-Kaurene + [Reduced NADPH---hemoprotein reductase] + Oxygen <=> Kaur-16-en-18-ol + [Oxidized NADPH---hemoprotein reductase] + H2O (R06291, EC 1.14.14.86). Catalysed by ent-kaurene oxidase: 121766036, 121802241, 121809438.
4) Kaur-16-en-18-ol => Kaur-16-en-18-al. Kaur-16-en-18-ol + [Reduced NADPH---hemoprotein reductase] + Oxygen <=> Kaur-16-en-18-al + [Oxidized NADPH---hemoprotein reductase] + 2 H2O (R06292, EC 1.14.14.86). Catalysed by ent-kaurene oxidase: 121766036, 121802241, 121809438.
5) Kaur-16-en-18-al => Kaur-16-en-18-oic acid. Kaur-16-en-18-al + [Reduced NADPH---hemoprotein reductase] + Oxygen <=> Kaur-16-en-18-oic acid + [Oxidized NADPH---hemoprotein reductase] + H2O (R06293, EC 1.14.14.86). Catalysed by ent-kaurene oxidase: 121766036, 121802241, 121809438.
6) Kaur-16-en-18-oic acid => ent-7alpha-Hydroxykaur-16-en-19-oic acid. Kaur-16-en-18-oic acid + [Reduced NADPH---hemoprotein reductase] + Oxygen <=> ent-7alpha-Hydroxykaur-16-en-19-oic acid + [Oxidized NADPH---hemoprotein reductase] + H2O (R06294, EC 1.14.14.107). Catalysed by ent-kaurenoic acid monooxygenase: 121774509, 121776503, 121792617, 121800621, 121806353.
7) ent-7alpha-Hydroxykaur-16-en-19-oic acid => Gibberellin A12 aldehyde. ent-7alpha-Hydroxykaur-16-en-19-oic acid + [Reduced NADPH---hemoprotein reductase] + Oxygen <=> Gibberellin A12 aldehyde + [Oxidized NADPH---hemoprotein reductase] + 2 H2O (R06295, EC 1.14.14.107). Catalysed by ent-kaurenoic acid monooxygenase: 121774509, 121776503, 121792617, 121800621, 121806353.
8) Gibberellin A12 aldehyde => Gibberellin A12. Gibberellin A12 aldehyde + [Reduced NADPH---hemoprotein reductase] + Oxygen <=> Gibberellin A12 + [Oxidized NADPH---hemoprotein reductase] + H2O (R06297, EC 1.14.14.107). Catalysed by ent-kaurenoic acid monooxygenase: 121774509, 121776503, 121792617, 121800621, 121806353.

## Further reactions
  Abieta-8,11,13-triene => Ferruginol. Abieta-8,11,13-triene + [Reduced NADPH---hemoprotein reductase] + Oxygen <=> Ferruginol + [Oxidized NADPH---hemoprotein reductase] + H2O (R12652, EC 1.14.14.175). Catalysed by ferruginol synthase: 121747525, 121750147, 121753304, 121756002, 121759934, 121761842, 121764980, 121766433, 121766434, 121766435, 121766436, 121766444, 121766445, 121778538, 121780327, 121781922, 121783193, 121783532, 121785163, 121788348, 121788445, 121790204, 121790205, 121790206, 121800549, 121802016, 121802484, 121808049.
  Geranylgeranyl diphosphate <=> (E,E)-Geranyllinalool. Geranylgeranyl diphosphate + H2O <=> (E,E)-Geranyllinalool + Diphosphate (R10533, EC 4.2.3.144). Catalysed by geranyllinalool synthase: 121742651, 121744697, 121789493.
  (E,E)-Geranyllinalool <=> (E,E)-4,8,12-Trimethyltrideca-1,3,7,11-tetraene. (E,E)-Geranyllinalool + [Reduced NADPH---hemoprotein reductase] + Oxygen <=> (E,E)-4,8,12-Trimethyltrideca-1,3,7,11-tetraene + But-3-en-2-one + [Oxidized NADPH---hemoprotein reductase] + 2 H2O (R10562, EC 1.14.14.58). Catalysed by trimethyltridecatetraene/dimethylnonatriene synthase: 121785522.
  ent-8alpha-Hydroxylabd-13-en-15-yl diphosphate => ent-13-epi-Manoyl oxide. ent-8alpha-Hydroxylabd-13-en-15-yl diphosphate <=> ent-13-epi-Manoyl oxide + Diphosphate (R11851, EC 4.2.3.186). Catalysed by ent-13-epi-manoyl oxide synthase: 121774692, 121777194.
  Geranylgeranyl diphosphate <=> (-)-Kolavenyl diphosphate (R11869, EC 5.5.1.28). Catalysed by (-)-kolavenyl diphosphate synthase: 121742662.
  ent-7alpha-Hydroxykaur-16-en-19-oic acid => 6beta,7beta-Dihydroxykaurenoic acid. ent-7alpha-Hydroxykaur-16-en-19-oic acid + [Reduced NADPH---hemoprotein reductase] + Oxygen <=> 6beta,7beta-Dihydroxykaurenoic acid + [Oxidized NADPH---hemoprotein reductase] + H2O (R06296, EC 1.14.14.107). Catalysed by ent-kaurenoic acid monooxygenase: 121774509, 121776503, 121792617, 121800621, 121806353.
  Gibberellin A4 => Gibberellin A34. Gibberellin A4 + 2-Oxoglutarate + Oxygen <=> Gibberellin A34 + Succinate + CO2 (R06338, EC 1.14.11.13). Catalysed by gibberellin 2beta-dioxygenase: 121740936, 121741052, 121743329, 121743578, 121754118, 121758543, 121768241, 121769129, 121772219, 121774517, 121775248, 121777658, 121783839, 121786094, 121786308, 121790965, 121791440, 121793489, 121794078, 121799498, 121800964, 121802180, 121802692, 121803745, GA2OX6 (121804311), 121806466, 121807284, 121808718, 121811644.
  Gibberellin A34 <=> Gibberellin A34-catabolite (R06342, EC 1.14.11.13). Catalysed by gibberellin 2beta-dioxygenase: 121740936, 121741052, 121743329, 121743578, 121754118, 121758543, 121768241, 121769129, 121772219, 121774517, 121775248, 121777658, 121783839, 121786094, 121786308, 121790965, 121791440, 121793489, 121794078, 121799498, 121800964, 121802180, 121802692, 121803745, GA2OX6, 121806466, 121807284, 121808718, 121811644.
  Gibberellin A1 => Gibberellin A8. Gibberellin A1 + 2-Oxoglutarate + Oxygen <=> Gibberellin A8 + Succinate + CO2 (R03008, EC 1.14.11.13). Catalysed by gibberellin 2beta-dioxygenase: 121740936, 121741052, 121743329, 121743578, 121754118, 121758543, 121768241, 121769129, 121772219, 121774517, 121775248, 121777658, 121783839, 121786094, 121786308, 121790965, 121791440, 121793489, 121794078, 121799498, 121800964, 121802180, 121802692, 121803745, GA2OX6, 121806466, 121807284, 121808718, 121811644.
  Gibberellin A8 <=> Gibberellin A8-catabolite (R06345, EC 1.14.11.13). Catalysed by gibberellin 2beta-dioxygenase: 121740936, 121741052, 121743329, 121743578, 121754118, 121758543, 121768241, 121769129, 121772219, 121774517, 121775248, 121777658, 121783839, 121786094, 121786308, 121790965, 121791440, 121793489, 121794078, 121799498, 121800964, 121802180, 121802692, 121803745, GA2OX6, 121806466, 121807284, 121808718, 121811644.
  Gibberellin A20 => Gibberellin A29. Gibberellin A20 + 2-Oxoglutarate + Oxygen <=> Gibberellin A29 + Succinate + CO2 (R03809, EC 1.14.11.13). Catalysed by gibberellin 2beta-dioxygenase: 121740936, 121741052, 121743329, 121743578, 121754118, 121758543, 121768241, 121769129, 121772219, 121774517, 121775248, 121777658, 121783839, 121786094, 121786308, 121790965, 121791440, 121793489, 121794078, 121799498, 121800964, 121802180, 121802692, 121803745, GA2OX6, 121806466, 121807284, 121808718, 121811644.
  Gibberellin A29 <=> Gibberellin A29-catabolite (R06344, EC 1.14.11.13). Catalysed by gibberellin 2beta-dioxygenase: 121740936, 121741052, 121743329, 121743578, 121754118, 121758543, 121768241, 121769129, 121772219, 121774517, 121775248, 121777658, 121783839, 121786094, 121786308, 121790965, 121791440, 121793489, 121794078, 121799498, 121800964, 121802180, 121802692, 121803745, GA2OX6, 121806466, 121807284, 121808718, 121811644.
  Gibberellin A9 => Gibberellin A51. Gibberellin A9 + 2-Oxoglutarate + Oxygen <=> Gibberellin A51 + Succinate + CO2 (R06337, EC 1.14.11.13). Catalysed by gibberellin 2beta-dioxygenase: 121740936, 121741052, 121743329, 121743578, 121754118, 121758543, 121768241, 121769129, 121772219, 121774517, 121775248, 121777658, 121783839, 121786094, 121786308, 121790965, 121791440, 121793489, 121794078, 121799498, 121800964, 121802180, 121802692, 121803745, GA2OX6, 121806466, 121807284, 121808718, 121811644.
  Gibberellin A51 <=> Gibberellin A51-catabolite (R06343, EC 1.14.11.13). Catalysed by gibberellin 2beta-dioxygenase: 121740936, 121741052, 121743329, 121743578, 121754118, 121758543, 121768241, 121769129, 121772219, 121774517, 121775248, 121777658, 121783839, 121786094, 121786308, 121790965, 121791440, 121793489, 121794078, 121799498, 121800964, 121802180, 121802692, 121803745, GA2OX6, 121806466, 121807284, 121808718, 121811644.

## Modules complete in this genome
  Gibberellin A4/A1 biosynthesis, plants, GA12/GA53 => GA4/GA1 (M00928)
